Pathway: Ascorbate and aldarate metabolism - Radiobacillus kanasensis
KEGG pathway rax00053
Organism: Radiobacillus kanasensis (Prokaryotes > Bacteria > Bacilli > Radiobacillus)
Genes are placed on KEGG's reference pathway by orthology. The organism may not use every step.
Class: Metabolism > Carbohydrate metabolism

Reactions:
UDP-glucose => UDP-glucuronate. UDP-glucose + H2O + 2 NAD+ <=> UDP-glucuronate + 2 NADH + 2 H+ (R00286, EC 1.1.1.22). Catalysed by UDPglucose 6-dehydrogenase: KO561_17115.
Ascorbate => L-Ascorbate 6-phosphate. Protein N(pi)-phospho-L-histidine + Ascorbate <=> Protein histidine + L-Ascorbate 6-phosphate (R07671, EC 2.7.1.194). Catalysed by ascorbate PTS system EIIB component: KO561_02700; ascorbate PTS system EIIC component: KO561_02705.
L-Ribulose 5-phosphate <=> D-Xylulose 5-phosphate (R05850, EC 5.1.3.4). Catalysed by L-ribulose-5-phosphate 4-epimerase: araD (KO561_01925).
D-Glucuronolactone <=> D-Glucarate. D-Glucuronolactone + NAD+ + 2 H2O <=> D-Glucarate + NADH + H+ (R02957, EC 1.2.1.3). Catalysed by aldehyde dehydrogenase (NAD+): KO561_03210.
2,5-Dioxopentanoate <=> 2-Oxoglutarate. 2,5-Dioxopentanoate + NADP+ + H2O <=> 2-Oxoglutarate + NADPH + H+ (R00264, EC 1.2.1.3). Catalysed by aldehyde dehydrogenase (NAD+): KO561_03210.
